Organism: Equus caballus

Receptors in cell-cell communication lists:
TACR1: listed by ConnectomeDB2025; inferred from the human pair; PMID 11786503
TACR2: listed by ConnectomeDB2025; inferred from the human pair; PMID 11786503
TACR3: listed by ConnectomeDB2025; inferred from the human pair; PMID 11786503

Ligand: TAC4